Predicted complex BCAS3-BCL2L10-C22orf15-CORO6 and others
Organism: Homo sapiens
Complex Portal accession: CPX-14405

Components:
- YJEFN3 (YjeF N-terminal domain-containing protein 3, UniProt A6XGL0)
- ZBTB16 (Zinc finger and BTB domain-containing protein 16, UniProt Q05516)
- CORO6 (Coronin-6, UniProt Q6QEF8)
- EID2 (EP300-interacting inhibitor of differentiation 2, UniProt Q8N6I1)
- C22orf15 (Uncharacterized protein C22orf15, UniProt Q8WYQ4)
- EID2B (EP300-interacting inhibitor of differentiation 2B, UniProt Q96D98)
- PHAF1 (Phagosome assembly factor 1, UniProt Q9BSU1)
- BCAS3 (BCAS3 microtubule associated cell migration factor, UniProt Q9H6U6)
- MAGEE1 (Melanoma-associated antigen E1, UniProt Q9HCI5)
- BCL2L10 (Bcl-2-like protein 10, UniProt Q9HD36)
- WIPI2 (WD repeat domain phosphoinositide-interacting protein 2, UniProt Q9Y4P8)

hu.MAP: huMAP3_14321.1
Evidence: machine learning method evidence used in automatic assertion (ECO:0008004)